Chromatin organisation > nucleosome remodeling > SWI/SNF chromatin remodeling complexes > plant-specific components
Solanum tuberosum, MapMan bin assignment (PLAZA 5.0)

Identifier: 12.4.1.3
Parent bin: Chromatin organisation > nucleosome remodeling > SWI/SNF chromatin remodeling complexes
Child terms with annotated genes: Chromatin organisation > nucleosome remodeling > SWI/SNF chromatin remodeling complexes > plant-specific components > component LFR (2); Chromatin organisation > nucleosome remodeling > SWI/SNF chromatin remodeling complexes > plant-specific components > component G2481-1 (1); Chromatin organisation > nucleosome remodeling > SWI/SNF chromatin remodeling complexes > plant-specific components > component LUH (3)

Chromatin organisation > nucleosome remodeling > SWI/SNF chromatin remodeling complexes > plant-specific components > component LFR (2):
LOC102594360, LOC102582931

Chromatin organisation > nucleosome remodeling > SWI/SNF chromatin remodeling complexes > plant-specific components > component G2481-1 (1):
PGSC0003DMG400004819

Chromatin organisation > nucleosome remodeling > SWI/SNF chromatin remodeling complexes > plant-specific components > component LUH (3):
LOC102584201, LOC102600272, PGSC0003DMG400012815
